# D-Amino acid metabolism - Natronoglycomyces albus
KEGG pathway nav00470
Organism: Natronoglycomyces albus (Prokaryotes > Bacteria > Actinomycetota > Natronoglycomyces)
Genes are placed on KEGG's reference pathway by orthology. The organism may not use every step.
Class: Metabolism > Metabolism of other amino acids

Reactions
- cis-4-Hydroxy-D-proline => 1-Pyrroline-4-hydroxy-2-carboxylate. cis-4-Hydroxy-D-proline + Acceptor <=> 1-Pyrroline-4-hydroxy-2-carboxylate + Reduced acceptor (R11428, EC 1.5.99.-). Catalysed by D-hydroxyproline dehydrogenase subunit beta: JQS30_15610; D-hydroxyproline dehydrogenase subunit alpha: JQS30_15600.
- 1-Pyrroline-4-hydroxy-2-carboxylate => 2,5-Dioxopentanoate. 1-Pyrroline-4-hydroxy-2-carboxylate + H2O <=> 2,5-Dioxopentanoate + Ammonia (R02280, EC 3.5.4.22). Catalysed by 1-pyrroline-4-hydroxy-2-carboxylate deaminase: JQS30_15625.
- L-Alanine <=> D-Alanine (R00401, EC 5.1.1.1). Catalysed by alanine racemase: alr (JQS30_02360).
- D-Alanine => D-Alanyl-D-alanine. ATP + 2 D-Alanine <=> ADP + Orthophosphate + D-Alanyl-D-alanine (R01150, EC 6.3.2.4). Catalysed by D-alanine-D-alanine ligase: JQS30_04120, JQS30_16735.
- D-Glutamine => D-Glutamate. D-Glutamine + H2O <=> D-Glutamate + Ammonia (R01579, EC 3.5.1.2). Catalysed by phosphoribosylformylglycinamidine synthase subunit PurQ / glutaminase: purQ (JQS30_16485).
- D-Glutamate => UDP-N-acetylmuramoyl-L-alanyl-D-glutamate. ATP + UDP-N-acetylmuramoyl-L-alanine + D-Glutamate <=> ADP + Orthophosphate + UDP-N-acetylmuramoyl-L-alanyl-D-glutamate (R02783, EC 6.3.2.9). Catalysed by UDP-N-acetylmuramoylalanine--D-glutamate ligase: murD (JQS30_10635).
- L-Glutamate <=> D-Glutamate (R00260, EC 5.1.1.3). Catalysed by glutamate racemase: JQS30_03015.
- L-Proline <=> D-Proline (R01255, EC 5.1.1.4). Catalysed by proline racemase: JQS30_15620.
- LL-2,6-Diaminoheptanedioate <=> meso-2,6-Diaminoheptanedioate (R02735, EC 5.1.1.7). Catalysed by diaminopimelate epimerase: JQS30_05485.
- meso-2,6-Diaminoheptanedioate => L-Lysine. meso-2,6-Diaminoheptanedioate <=> L-Lysine + CO2 (R00451, EC 4.1.1.20). Catalysed by diaminopimelate decarboxylase: lysA (JQS30_04345).
- D-Lysine <=> (2R,5S)-2,5-Diaminohexanoate (R02852, EC 5.4.3.3). Catalysed by beta-lysine 5,6-aminomutase alpha subunit: JQS30_07340; beta-lysine 5,6-aminomutase beta subunit: JQS30_07345.
